A KEGG organism pathway
Organism: Phaenicophaeus curvirostris (chestnut-breasted malkoha) (Eukaryotes > Animals > Birds > other Neoaves)
The steps and any description are KEGG's general ones. This genome's genes are matched to them by orthology.
Only part of this genome's gene assignments is listed here.

## Interactions and regulation (reference wiring, genes placed by orthology)
- Key: -> activation, -| inhibition, => induced expression, =| repressed expression, --- binding, -+- dissociation, ..> indirect effect, -/- lost interaction, ... state change.
- CD86 -> CD28 (binding/association)
- TNFSF13B -> TNFRSF17; TNFRSF13C (binding/association)

## Genes
- CD40 (138728352): tumor necrosis factor receptor superfamily member 5 [K03160]
- CCR10 (138731093): C-C chemokine receptor type 10 [K04185]
- CXCR4 (138722982): C-X-C chemokine receptor type 4 [K04189]
- MAP3K14 (138731286): mitogen-activated protein kinase kinase kinase 14 [K04466; EC 2.7.11.25]
- TNFRSF13C (138719278): tumor necrosis factor receptor superfamily member 13C [K05151]
- TNFRSF17 (138727676): tumor necrosis factor receptor superfamily member 17 [K05153]
- IL6 (138721712): interleukin 6 [K05405]
- CD86 (138725385): CD86 antigen [K05413]
- IL10 (138730552): interleukin 10 [K05443]
- TNFSF13B (138732800): tumor necrosis factor ligand superfamily member 13B [K05476]
- CD28 (138722947): CD28 antigen [K06470]
- ITGA4 (138722523): integrin alpha 4 [K06483]
- ICOS (138722945): inducible T-cell co-stimulator [K06713]
- AICDA (138716690): activation-induced cytidine deaminase [K10989; EC 3.5.4.38]

Name of this pathway: Intestinal immune network for IgA production - Phaenicophaeus curvirostris (chestnut-breasted malkoha)
KEGG pathway pcur04672
Class: Organismal Systems > Immune system

The intestine is the largest lymphoid tissue in the body. One striking feature of intestinal immunity is its ability to generate great amounts of noninflammatory immunoglobulin A (IgA) antibodies that serve as the first line of defense against microorganisms. The basic map of IgA production includes induction of mucosal B cells in the Peyer's patches, circulation through the bloodstream and homing to intestinal mucosa of IgA-commited plasma cells, and local antibody production for export across the intestinal membranes. Multiple cytokines, including TGF-{beta}, IL-10, IL-4, IL-5, and IL-6, are required to promote IgA class switching and terminal differentiation process of the B cells. Secreted IgA promotes immune exclusion by entrapping dietary antigens and microorganisms in the mucus and functions for neutralization of toxins and pathogenic microbes.
